Lipopolysaccharide biosynthesis in Pseudomonas poae

Class: Bacterial outer membrane biogenesis. Proteins placed by automatic annotation (unreviewed entries).

Member: 3-deoxy-8-phosphooctulonate synthase (EC 2.5.1.55). Genes: kdsA (CQZ99_08390, A0A2S9EV08)
  D-arabinose 5-phosphate + phosphoenolpyruvate + H2O = 3-deoxy-alpha-D-manno-2-octulosonate-8-phosphate + phosphate [RHEA:14053]
Member: UDP-glucuronic acid oxidase (UDP-4-keto-hexauronic acid decarboxylating) (EC 1.1.1.305); UDP-4-amino-4-deoxy-L-arabinose formyltransferase (EC 2.1.2.13). Genes: arnA (CQZ99_14545, A0A2S9EPP0)
  UDP-alpha-D-glucuronate + NAD(+) = UDP-beta-L-threo-pentopyranos-4-ulose + CO2 + NADH [RHEA:24702]
  UDP-4-amino-4-deoxy-beta-L-arabinose + (6R)-10-formyltetrahydrofolate = UDP-4-deoxy-4-formamido-beta-L-arabinose + (6S)-5,6,7,8-tetrahydrofolate + H(+) [RHEA:24706]
Member: undecaprenyl-phosphate 4-deoxy-4-formamido-L-arabinose transferase (EC 2.4.2.53). Genes: arnC (CQZ99_14550, A0A2S9EPP2)
  UDP-4-deoxy-4-formamido-beta-L-arabinose + di-trans,octa-cis-undecaprenyl phosphate = 4-deoxy-4-formamido-alpha-L-arabinopyranosyl di-trans,octa-cis-undecaprenyl phosphate + UDP [RHEA:27722]
Member: 4-deoxy-4-formamido-L-arabinose-phosphoundecaprenol deformylase (EC 3.5.1.n3). Genes: arnD (CQZ99_14540, A0A2S9EPQ8)
  4-deoxy-4-formamido-alpha-L-arabinopyranosyl di-trans,octa-cis-undecaprenyl phosphate + H2O = 4-amino-4-deoxy-alpha-L-arabinopyranosyl di-trans,octa-cis-undecaprenyl phosphate + formate [RHEA:27734]
Member: Kdo2-lipid IVA acyltransferase (EC 2.3.1.241). Genes: lpxL (CQZ99_00960, A0A2S9EZU7)
  an alpha-Kdo-(2->4)-alpha-Kdo-(2->6)-lipid IVA + a fatty acyl-[ACP] = an alpha-Kdo-(2->4)-alpha-Kdo-(2->6)-(acyl)-lipid IVA + holo-[ACP] [RHEA:69396]
Other members. Genes: arnF (CQZ99_14525, A0A2S9EPG6), arnE (CQZ99_14530, A0A2S9EPN6)
